# Histidine metabolism - Actinoalloteichus sp. GBA129-24
KEGG pathway acti00340
Organism: Actinoalloteichus sp. GBA129-24 (Prokaryotes > Bacteria > Actinomycetota > Actinoalloteichus)
Derived from the reference map by orthology, which does not show that the pathway is active here.
Class: Metabolism > Amino acid metabolism

Histidine biosynthesis, PRPP => histidine (module M00026, complete in this genome)
(1) 5-Phospho-alpha-D-ribose 1-diphosphate <=> 1-(5-Phospho-D-ribosyl)-ATP. 1-(5-Phospho-D-ribosyl)-ATP + Diphosphate <=> ATP + 5-Phospho-alpha-D-ribose 1-diphosphate (R01071, EC 2.4.2.17). Catalysed by ATP phosphoribosyltransferase: UA75_12885.
(2) 1-(5-Phospho-D-ribosyl)-ATP => Phosphoribosyl-AMP. 1-(5-Phospho-D-ribosyl)-ATP + H2O <=> Phosphoribosyl-AMP + Diphosphate (R04035, EC 3.6.1.31). Catalysed by phosphoribosyl-ATP pyrophosphohydrolase: UA75_12880.
(3) Phosphoribosyl-AMP => 5-(5-Phospho-D-ribosylaminoformimino)-1-(5-phosphoribosyl)-imidazole-4-carboxamide. Phosphoribosyl-AMP + H2O <=> 5-(5-Phospho-D-ribosylaminoformimino)-1-(5-phosphoribosyl)-imidazole-4-carboxamide (R04037, EC 3.5.4.19). Catalysed by phosphoribosyl-AMP cyclohydrolase: UA75_09945.
(4) 5-(5-Phospho-D-ribosylaminoformimino)-1-(5-phosphoribosyl)-imidazole-4-carboxamide <=> N-(5'-Phospho-D-1'-ribulosylformimino)-5-amino-1-(5''-phospho-D-ribosyl)-4-imidazolecarboxamide (R04640, EC 5.3.1.16). Catalysed by phosphoribosyl isomerase A: UA75_09920.
(5) N-(5'-Phospho-D-1'-ribulosylformimino)-5-amino-1-(5''-phospho-D-ribosyl)-4-imidazolecarboxamide => D-erythro-1-(Imidazol-4-yl)glycerol 3-phosphate. N-(5'-Phospho-D-1'-ribulosylformimino)-5-amino-1-(5''-phospho-D-ribosyl)-4-imidazolecarboxamide + L-Glutamine <=> D-erythro-1-(Imidazol-4-yl)glycerol 3-phosphate + 1-(5'-Phosphoribosyl)-5-amino-4-imidazolecarboxamide + L-Glutamate (R04558, EC 4.3.2.10). Catalysed by imidazole glycerol-phosphate synthase subunit HisF: UA75_09935; imidazole glycerol-phosphate synthase subunit HisH: UA75_09910.
(6) D-erythro-1-(Imidazol-4-yl)glycerol 3-phosphate => 3-(Imidazol-4-yl)-2-oxopropyl phosphate. D-erythro-1-(Imidazol-4-yl)glycerol 3-phosphate <=> 3-(Imidazol-4-yl)-2-oxopropyl phosphate + H2O (R03457, EC 4.2.1.19). Catalysed by imidazoleglycerol-phosphate dehydratase: UA75_09895.
(7) 3-(Imidazol-4-yl)-2-oxopropyl phosphate <=> L-Histidinol phosphate. L-Histidinol phosphate + 2-Oxoglutarate <=> 3-(Imidazol-4-yl)-2-oxopropyl phosphate + L-Glutamate (R03243, EC 2.6.1.9). Catalysed by histidinol-phosphate aminotransferase: UA75_00800, UA75_09860, UA75_25855.
(8) L-Histidinol phosphate => L-Histidinol. L-Histidinol phosphate + H2O <=> L-Histidinol + Orthophosphate (R03013, EC 3.1.3.15). Catalysed by histidinol-phosphatase: UA75_27405.
(9) L-Histidinol => L-Histidinal. L-Histidinol + NAD+ <=> L-Histidinal + NADH + H+ (R03012, EC 1.1.1.23). Catalysed by histidinol dehydrogenase: UA75_09855.
(10) L-Histidinal => L-Histidine. L-Histidinal + H2O + NAD+ <=> L-Histidine + NADH + H+ (R01163, EC 1.1.1.23). Catalysed by histidinol dehydrogenase: UA75_09855.

Ergothioneine biosynthesis, bacteria, histidine => ergothioneine (module M01062, partly present)
(1) L-Glutamate + L-Cysteine => gamma-L-Glutamyl-L-cysteine. ATP + L-Glutamate + L-Cysteine <=> ADP + Orthophosphate + gamma-L-Glutamyl-L-cysteine (R00894, EC 6.3.2.2). Catalysed by glutamate---cysteine ligase: UA75_11525, UA75_23930.
(2) New starting compound: L-Histidine => Hercynine. L-Histidine + 3 S-Adenosyl-L-methionine + H+ <=> Hercynine + 3 S-Adenosyl-L-homocysteine (R01169, EC 2.1.1.44). Catalysed by L-histidine Nalpha-methyltransferase: UA75_11540.
(3) gamma-L-Glutamyl-L-cysteine + Hercynine => gamma-L-Glutamyl-S-(hercyn-2-yl)-L-cysteine S-oxide. Hercynine + gamma-L-Glutamyl-L-cysteine + Oxygen <=> gamma-L-Glutamyl-S-(hercyn-2-yl)-L-cysteine S-oxide + H2O (R11013, EC 1.14.99.50). Catalysed by gamma-glutamyl hercynylcysteine S-oxide synthase: UA75_11530.
(4) gamma-L-Glutamyl-S-(hercyn-2-yl)-L-cysteine S-oxide => S-(Hercyn-2-yl)-L-cysteine S-oxide. gamma-L-Glutamyl-S-(hercyn-2-yl)-L-cysteine S-oxide + H2O <=> S-(Hercyn-2-yl)-L-cysteine S-oxide + L-Glutamate (R11021, EC 3.5.1.118). Catalysed by gamma-glutamyl hercynylcysteine S-oxide hydrolase: UA75_11535.
(5) S-(Hercyn-2-yl)-L-cysteine S-oxide => Ergothioneine. Reaction R11023. No gene is listed for this step.

Histidine degradation, histidine => N-formiminoglutamate => glutamate (module M00045, partly present)
(1) L-Histidine => Urocanate. L-Histidine <=> Urocanate + Ammonia (R01168, EC 4.3.1.3). Catalysed by histidine ammonia-lyase: UA75_26915.
(2) Urocanate => 4-Imidazolone-5-propanoate. 4-Imidazolone-5-propanoate <=> Urocanate + H2O (R02914, EC 4.2.1.49). Catalysed by urocanate hydratase: UA75_26910.
(3) 4-Imidazolone-5-propanoate => N-Formimino-L-glutamate. 4-Imidazolone-5-propanoate + H2O <=> N-Formimino-L-glutamate (R02288, EC 3.5.2.7). Catalysed by imidazolonepropionase: UA75_26885.
(4) N-Formimino-L-glutamate => N-Formyl-L-glutamate. Reaction R02286. No gene is listed for this step.
(5) N-Formyl-L-glutamate => L-Glutamate. Reaction R00525. No gene is listed for this step.

Further reactions
- Imidazole-4-acetaldehyde => Imidazole-4-acetate. Imidazole-4-acetaldehyde + NAD+ + H2O <=> Imidazole-4-acetate + NADH + H+ (R04065, EC 1.2.1.3). Catalysed by aldehyde dehydrogenase (NAD+): UA75_07935, UA75_13660, UA75_14970, UA75_27945.
- N-Methylhistamine => Methylimidazole acetaldehyde. N-Methylhistamine + H2O + Oxygen <=> Methylimidazole acetaldehyde + Ammonia + Hydrogen peroxide (R04674, EC 1.4.3.4). Catalysed by monoamine oxidase: UA75_08495.

Modules complete in this genome
- Histidine biosynthesis, PRPP => histidine (M00026)
